Vesicle trafficking > endocytic trafficking > Retromer-mediated protein recycling > BLOC-1 regulatory complex
Solanum tuberosum, MapMan bin assignment (PLAZA 5.0)

Identifier: 22.4.2.4
Parent bin: Vesicle trafficking > endocytic trafficking > Retromer-mediated protein recycling
Child terms with annotated genes: Vesicle trafficking > endocytic trafficking > Retromer-mediated protein recycling > BLOC-1 regulatory complex > component BLOS1 (1); Vesicle trafficking > endocytic trafficking > Retromer-mediated protein recycling > BLOC-1 regulatory complex > component BLOS2 (1)

Vesicle trafficking > endocytic trafficking > Retromer-mediated protein recycling > BLOC-1 regulatory complex > component BLOS1 (1):
- LOC102604585 (biogenesis of lysosome-related organelles complex 1 subunit 1)

Vesicle trafficking > endocytic trafficking > Retromer-mediated protein recycling > BLOC-1 regulatory complex > component BLOS2 (1):
LOC102597835
